RNA processing > RNA homeostasis > secretory ribonuclease activities > T2-type RNase (RNS)
Physcomitrium patens, MapMan bin assignment (MapMan store resource 542)

Identifier: 16.4.8.1
Parent bin: RNA processing > RNA homeostasis > secretory ribonuclease activities

Genes assigned to this bin (2):
- pp3c2_17290v3.1
- pp3c1_22510v3.1
